Gut microbiome atlas model msp_1994: genome-scale metabolic model of unclassified Prevotella (metagenomic species pangenome msp_1994)
An automatically built model of a metagenomic species pangenome from the Human Gut Microbiome Atlas. It has no gene rules.

The model has 1054 reactions, 1078 metabolites and 0 genes. Metabolites by compartment: cytosol 953, boundary 124, extracellularC 1.
The model file names no subsystems; reactions are grouped by the subsystem or pathway that their identifiers have in BiGG, VMH, KEGG or MetaCyc, so a group may be only a fragment of its pathway.

Subsystems (reactions, genes):
- Reactions with no subsystem: 293, 0
- Transport: 135, 0
- Exchange and demand reactions: 116, 0
- Purine metabolism: 54, 0
- Pyrimidine metabolism: 37, 0
- Fatty acid biosynthesis: 31, 0
- Galactose metabolism: 16, 0
- Glycine, serine and threonine metabolism: 15, 0
- Terpenoid backbone biosynthesis: 14, 0
- Aminoacyl-tRNA biosynthesis: 14, 0
- Cysteine and methionine metabolism: 13, 0
- Nicotinate and nicotinamide metabolism: 12, 0
- Folate biosynthesis: 12, 0
- Alanine, aspartate and glutamate metabolism: 11, 0
- Glycolysis / Gluconeogenesis: 11, 0
- Arginine and proline metabolism: 11, 0
- Lysine biosynthesis: 11, 0
- Amino sugar and nucleotide sugar metabolism: 10, 0
- Porphyrin and chlorophyll metabolism: 10, 0
- Citrate cycle (TCA cycle): 10, 0
- Drug metabolism - other enzymes: 10, 0
- Riboflavin metabolism: 9, 0
- Ubiquinone and other terpenoid-quinone biosynthesis: 9, 0
- One carbon pool by folate: 9, 0
- Starch and sucrose metabolism: 8, 0
- Thiamine metabolism: 8, 0
- Phenylalanine, tyrosine and tryptophan biosynthesis: 8, 0
- Peptidoglycan biosynthesis: 8, 0
- Pyruvate metabolism: 7, 0
- Fructose and mannose metabolism: 7, 0
- Pantothenate and CoA biosynthesis: 6, 0
- Streptomycin biosynthesis: 6, 0
- Lipopolysaccharide biosynthesis: 6, 0
- Glutathione metabolism: 5, 0
- Glycerolipid metabolism: 5, 0
- Pentose phosphate pathway: 5, 0
- Valine, leucine and isoleucine degradation: 5, 0
- Glycerophospholipid metabolism: 5, 0
- Butanoate metabolism: 5, 0
- Sphingolipid metabolism: 5, 0
- Vitamin B6 metabolism: 4, 0
- Glyoxylate and dicarboxylate metabolism: 4, 0
- D-Glutamine and D-glutamate metabolism: 3, 0
- Pentose and glucuronate interconversions: 3, 0
- Histidine metabolism: 3, 0
- Inositol phosphate metabolism: 3, 0
- Cyanoamino acid metabolism: 3, 0
- Nitrotoluene degradation: 3, 0
- Propanoate metabolism: 2, 0
- D-Alanine metabolism: 2, 0
- Synthesis and degradation of ketone bodies: 2, 0
- Nitrogen metabolism: 2, 0
- Phenylalanine metabolism: 2, 0
- Methane metabolism: 2, 0
- Selenocompound metabolism: 2, 0
- Butirosin and neomycin biosynthesis: 2, 0
- pyruvate fermentation to acetate and lactate I: 1, 0
- superoxide radicals degradation: 1, 0
- glucose and glucose-1-phosphate degradation: 1, 0
- superpathway of chorismate metabolism: 1, 0
- Sulfur metabolism: 1, 0
- S-methyl-5-thio-alpha-D-ribose 1-phosphate degradation II: 1, 0
- sorbitol biosynthesis II: 1, 0
- Carbon fixation in photosynthetic organisms: 1, 0
- superpathway of (Kdo)2-lipid A biosynthesis: 1, 0
- succinoglycan biosynthesis: 1, 0
- sedoheptulose bisphosphate bypass: 1, 0
- L-lysine biosynthesis I: 1, 0
- Benzoate degradation: 1, 0
- Tryptophan metabolism: 1, 0
- Biotin metabolism: 1, 0
- superpathway of seleno-compound metabolism: 1, 0
- Steroid hormone biosynthesis: 1, 0
- Phosphonate and phosphinate metabolism: 1, 0
- D-Arginine and D-ornithine metabolism: 1, 0
- lactose degradation II: 1, 0
- Aminobenzoate degradation: 1, 0
- Phenylpropanoid biosynthesis: 1, 0
- Biosynthesis of ansamycins: 1, 0
- Metabolism of xenobiotics by cytochrome P450: 1, 0
- colanic acid building blocks biosynthesis: 1, 0
- long-chain fatty acid activation: 1, 0
- N-Glycan biosynthesis: 1, 0
- Fatty Acid Degradation: 1, 0
- Glycosphingolipid biosynthesis - ganglio series: 1, 0
- Steroid biosynthesis: 1, 0
- UREA CYCLE: 1, 0
- Ascorbate and aldarate metabolism: 1, 0
- Styrene degradation: 1, 0
- enterobacterial common antigen biosynthesis: 1, 0
- superpathway of cytosolic glycolysis (plants), pyruvate dehydrogenase and TCA cycle: 1, 0
- superpathway of fatty acid biosynthesis II (plant): 1, 0
- palmitate biosynthesis I (animals and fungi): 1, 0
- 1,5-anhydrofructose degradation: 1, 0
- ATP biosynthesis: 1, 0
- L-leucine degradation I: 1, 0

Biomass reaction Biomass_Bacteria: 54.613 H2O + 59.98 ATP + 0.001787 NAD + 4.5e-05 NADH + 0.000335 NADPH + 0.000112 NADP + 0.000168 CoA + 0.01128 NH3 + 0.000223 FAD + 0.000223 Pyridoxal phosphate + 0.000223 S-Adenosyl-L-methionine + 0.000279 Acetyl-CoA + 0.2557 L-Glutamate + 0.000223 Heme + 0.003008 Mn2+ + 0.5953 Glycine + 0.003008 Zn2+ + 0.4991 L-Alanine + 0.2091 GTP + 0.3334 L-Lysine + 0.2342 L-Aspartate + 0.000223 GSH + 0.00376 Sulfate + 0.2874 L-Arginine + 0.1298 CTP + 0.2557 L-Glutamine + 0.2097 L-Serine + 0.000223 TPP + 0.003008 Cu2+ + 0.1493 L-Methionine + 0.1401 UTP + 0.004512 Ca2+ + 0.05523 L-Tryptophan + 0.18 L-Phenylalanine + 0.134 L-Tyrosine + 3.1e-05 Malonyl-CoA + 9.8e-05 Succinyl-CoA + 0.08899 L-Cysteine + 0.000223 Tetrahydrofolate + 0.004512 Cl- + 0.4378 L-Leucine + 0.02481 dATP + 0.03327 Putrescine + 0.0921 L-Histidine + 0.000223 5-10-Methylenetetrahydrofolate + 0.2148 L-Proline + 0.2342 L-Asparagine + 0.003008 Co2+ + 0.4119 L-Valine + 0.2465 L-Threonine + 0.000223 10-Formyltetrahydrofolate + 0.000223 Chorismate + 0.000223 Riboflavin + 0.02561 dGTP + 0.007519 Mg + 0.006744 Spermidine + 0.2823 L-Isoleucine + 0.000223 5-Methyltetrahydrofolate + 0.02561 dCTP + 0.02481 TTP + 0.000223 Siroheme + 5.5e-05 Bactoprenyl diphosphate + 0.006767 Fe2+ + 0.006767 fe3 + 0.001345 two linked disacharide tripeptide murein units (uncrosslinked, middle of chain) + 0.000605 two disacharide linked murein units, tripeptide crosslinked tetrapeptide (A2pm->D-ala) (middle of chain) + 0.005381 two linked disacharide tetrapeptide murein units (uncrosslinked, middle of chain) + 0.005448 two disacharide linked murein units, tetrapeptide corsslinked tetrapeptide (A2pm->D-ala) (middle of chain) + 0.000673 three disacharide linked murein units (tetrapeptide crosslinked tetrapeptide (A2pm->D-ala) & tetrapeptide corsslinked tetrapeptide (A2pm->D-ala)) (middle of chain) => 59.81 ADP + 58.8062 Phosphate + 0.7498 PPi + 59.81 H+ + Biomass